One subsystem of Flavobacterium_sp_S1_bc01_testmultiplegenomes (TheMEMOLab/SalmonMicrobialGenomeAtlas_SMGA), a genome-scale metabolic model of Flavobacterium sp. S1: 127 reactions and 25 genes.

1. anteisopentadecanoyl-1-acylglycerol-3-phosphate O-acyltransferase
   1-anteisopentadecanoyl-sn-glycerol 3-phosphate (12-methyl-tetradecanoyl, anteiso-C15) + fa4coa,Anteiso-C15:0 CoA Anteisopentadecanoyl-CoA -> CoA + H+ + 1,2-dianteisopentadecanoyl-sn-glycerol 3-phosphate (12-methyl-tetradecanoyl, anteiso-C15)  (cytosol)
   Genes: Flavobacterium_sp._S1_bc01__testmultiplegenomes.RAST.CDS.1824

2. anteisopentadecanoyl-phosphatidate cytidylyltransferase
   CTP + H+ + 1,2-dianteisopentadecanoyl-sn-glycerol 3-phosphate (12-methyl-tetradecanoyl, anteiso-C15) -> CDP-1,2-dianteisopentadecanoylglycerol (12-methyl-tetradecanoyl, anteiso-C15) + Diphosphate  (cytosol)
   Genes: Flavobacterium_sp._S1_bc01__testmultiplegenomes.RAST.CDS.2661

3. anteisopentadecanoyl-CDPdiacylglycerol-serine O-phosphatidyltransferase
   CDP-1,2-dianteisopentadecanoylglycerol (12-methyl-tetradecanoyl, anteiso-C15) + L-serine -> CMP + H+ + Phosphatidylserine (12-methyl-tetradecanoyl, anteiso-C15)  (cytosol)
   Genes: Flavobacterium_sp._S1_bc01__testmultiplegenomes.RAST.CDS.724

4. anteisopentadecanoyl-phosphatidylserine decarboxylase
   H+ + Phosphatidylserine (12-methyl-tetradecanoyl, anteiso-C15) -> CO2 + Phosphatidylethanolamine (12-methyl-tetradecanoyl, anteiso-C15)  (cytosol)
   Genes: Flavobacterium_sp._S1_bc01__testmultiplegenomes.RAST.CDS.2660

5. anteisoheptadecanoyl-1-acylglycerol-3-phosphate O-acyltransferase
   1-anteisoheptadecanoyl-sn-glycerol 3-phosphate (14-methyl-hexadecanoyl, anteiso-C17) + fa12coa,Anteiso-C17:0 CoA Anteisoheptadecanoyl-CoA -> CoA + 1,2-dianteisoheptadecanoyl-sn-glycerol 3-phosphate (14-methyl-hexadecanoyl, anteiso-C17)  (cytosol)
   Genes: Flavobacterium_sp._S1_bc01__testmultiplegenomes.RAST.CDS.1824

6. anteisoheptadecanoyl-phosphatidate cytidylyltransferase
   CTP + H+ + 1,2-dianteisoheptadecanoyl-sn-glycerol 3-phosphate (14-methyl-hexadecanoyl, anteiso-C17) -> CDP-1,2-dianteisoheptadecanoylglycerol (14-methyl-hexadecanoyl, anteiso-C17) + Diphosphate  (cytosol)
   Genes: Flavobacterium_sp._S1_bc01__testmultiplegenomes.RAST.CDS.2661

7. anteisoheptadecanoyl-CDPdiacylglycerol-serine O-phosphatidyltransferase
   CDP-1,2-dianteisoheptadecanoylglycerol (14-methyl-hexadecanoyl, anteiso-C17) + L-serine -> CMP + H+ + Phosphatidylserine (14-methyl-hexadecanoyl, anteiso-C17)  (cytosol)
   Genes: Flavobacterium_sp._S1_bc01__testmultiplegenomes.RAST.CDS.724

8. anteisoheptadecanoyl-phosphatidylserine decarboxylase
   H+ + Phosphatidylserine (14-methyl-hexadecanoyl, anteiso-C17) -> CO2 + Phosphatidylethanolamine (14-methyl-hexadecanoyl, anteiso-C17)  (cytosol)
   Genes: Flavobacterium_sp._S1_bc01__testmultiplegenomes.RAST.CDS.2660

9. isotetradecanoyl-1-acylglycerol-3-phosphate O-acyltransferase
   1-isotetradecanoyl-sn-glycerol 3-phosphate (12-methyl-tridecanoyl, iso-C14) + fa1coa,Iso-C14:0 CoA Isotetradecanoyl-CoA -> CoA + H+ + 1,2-diisotetradecanoyl-sn-glycerol 3-phosphate (12-methyl-tridecanoyl, iso-C14)  (cytosol)
   Genes: Flavobacterium_sp._S1_bc01__testmultiplegenomes.RAST.CDS.1824

10. isotetradecanoyl-phosphatidate cytidylyltransferase
   CTP + H+ + 1,2-diisotetradecanoyl-sn-glycerol 3-phosphate (12-methyl-tridecanoyl, iso-C14) -> CDP-1,2-diisotetradecanoylglycerol (12-methyl-tridecanoyl, iso-C14) + Diphosphate  (cytosol)
   Genes: Flavobacterium_sp._S1_bc01__testmultiplegenomes.RAST.CDS.2661

11. isotetradecanoyl-CDPdiacylglycerol-serine O-phosphatidyltransferase
   CDP-1,2-diisotetradecanoylglycerol (12-methyl-tridecanoyl, iso-C14) + L-serine -> CMP + H+ + Phosphatidylserine (12-methyl-tridecanoyl, iso-C14)  (cytosol)
   Genes: Flavobacterium_sp._S1_bc01__testmultiplegenomes.RAST.CDS.724

12. isotetradecanoyl-phosphatidylserine decarboxylase
   H+ + Phosphatidylserine (12-methyl-tridecanoyl, iso-C14) -> CO2 + Phosphatidylethanolamine (12-methyl-tridecanoyl, iso-C14)  (cytosol)
   Genes: Flavobacterium_sp._S1_bc01__testmultiplegenomes.RAST.CDS.2660

13. isopentadecanoyl-1-acylglycerol-3-phosphate O-acyltransferase
   1-isopentadecanoyl-sn-glycerol 3-phosphate (13-methyl-tetradecanoyl, iso-C15) + fa3coa,Iso-C15:0 CoA Isopentadecanoyl-CoA -> CoA + H+ + 1,2-diisopentadecanoyl-sn-glycerol 3-phosphate (13-methyl-tetradecanoyl, iso-C15)  (cytosol)
   Genes: Flavobacterium_sp._S1_bc01__testmultiplegenomes.RAST.CDS.1824

14. isopentadecanoyl-phosphatidate cytidylyltransferase
   CTP + H+ + 1,2-diisopentadecanoyl-sn-glycerol 3-phosphate (13-methyl-tetradecanoyl, iso-C15) -> CDP-1,2-diisopentadecanoylglycerol (13-methyl-tetradecanoyl, iso-C15) + Diphosphate  (cytosol)
   Genes: Flavobacterium_sp._S1_bc01__testmultiplegenomes.RAST.CDS.2661

15. isopentadecanoyl-CDPdiacylglycerol-serine O-phosphatidyltransferase
   CDP-1,2-diisopentadecanoylglycerol (13-methyl-tetradecanoyl, iso-C15) + L-serine -> CMP + H+ + Phosphatidylserine (13-methyl-tetradecanoyl, iso-C15)  (cytosol)
   Genes: Flavobacterium_sp._S1_bc01__testmultiplegenomes.RAST.CDS.724

16. isopentadecanoyl-phosphatidylserine decarboxylase
   H+ + Phosphatidylserine (13-methyl-tetradecanoyl, iso-C15) -> CO2 + Phosphatidylethanolamine (13-methyl-tetradecanoyl, iso-C15)  (cytosol)
   Genes: Flavobacterium_sp._S1_bc01__testmultiplegenomes.RAST.CDS.2660

17. isohexadecanoyl-1-acylglycerol-3-phosphate O-acyltransferase
   1-isohexadecanoyl-sn-glycerol 3-phosphate (14-methyl-pentadecanoyl, iso-C16) + fa6coa,Iso-C16:0 CoA Isohexadecanoyl-CoA -> CoA + H+ + 1,2-diisohexadecanoyl-sn-glycerol 3-phosphate (14-methyl-pentadecanoyl, iso-C16)  (cytosol)
   Genes: Flavobacterium_sp._S1_bc01__testmultiplegenomes.RAST.CDS.1824

18. isohexadecanoyl-phosphatidate cytidylyltransferase
   CTP + H+ + 1,2-diisohexadecanoyl-sn-glycerol 3-phosphate (14-methyl-pentadecanoyl, iso-C16) -> CDP-1,2-diisohexadecanoylglycerol (14-methyl-pentadecanoyl, iso-C16) + Diphosphate  (cytosol)
   Genes: Flavobacterium_sp._S1_bc01__testmultiplegenomes.RAST.CDS.2661

19. isohexadecanoyl-CDPdiacylglycerol-serine O-phosphatidyltransferase
   CDP-1,2-diisohexadecanoylglycerol (14-methyl-pentadecanoyl, iso-C16) + L-serine -> CMP + H+ + Phosphatidylserine (14-methyl-pentadecanoyl, iso-C16)  (cytosol)
   Genes: Flavobacterium_sp._S1_bc01__testmultiplegenomes.RAST.CDS.724

20. isohexadecanoyl-phosphatidylserine decarboxylase
   H+ + Phosphatidylserine (14-methyl-pentadecanoyl, iso-C16) -> CO2 + Phosphatidylethanolamine (14-methyl-pentadecanoyl, iso-C16)  (cytosol)
   Genes: Flavobacterium_sp._S1_bc01__testmultiplegenomes.RAST.CDS.2660

21. isoheptadecanoyl-1-acylglycerol-3-phosphate O-acyltransferase
   1-isoheptadecanoyl-sn-glycerol 3-phosphate (15-methyl-hexadecanoyl, iso-C17) + fa11coa, Iso-C17:0 CoA Isoheptadecanoyl-CoA -> CoA + 1,2-diisoheptadecanoyl-sn-glycerol 3-phosphate (15-methyl-hexadecanoyl, iso-C17)  (cytosol)
   Genes: Flavobacterium_sp._S1_bc01__testmultiplegenomes.RAST.CDS.1824

22. isoheptadecanoyl-phosphatidate cytidylyltransferase
   CTP + H+ + 1,2-diisoheptadecanoyl-sn-glycerol 3-phosphate (15-methyl-hexadecanoyl, iso-C17) -> CDP-1,2-diisoheptadecanoylglycerol (15-methyl-hexadecanoyl, iso-C17) + Diphosphate  (cytosol)
   Genes: Flavobacterium_sp._S1_bc01__testmultiplegenomes.RAST.CDS.2661

23. isoheptadecanoyl-CDPdiacylglycerol-serine O-phosphatidyltransferase
   CDP-1,2-diisoheptadecanoylglycerol (15-methyl-hexadecanoyl, iso-C17) + L-serine -> CMP + H+ + Phosphatidylserine (15-methyl-hexadecanoyl, iso-C17)  (cytosol)
   Genes: Flavobacterium_sp._S1_bc01__testmultiplegenomes.RAST.CDS.724

24. isoheptadecanoyl-phosphatidylserine decarboxylase
   H+ + Phosphatidylserine (15-methyl-hexadecanoyl, iso-C17) -> CO2 + Phosphatidylethanolamine (15-methyl-hexadecanoyl, iso-C17)  (cytosol)
   Genes: Flavobacterium_sp._S1_bc01__testmultiplegenomes.RAST.CDS.2660

25. 1-tetradecanoyl-sn-glycerol 3-phosphate O-acyltransferase (n-C14:0), EC 2.3.1.51
   1-tetradecanoyl-sn-glycerol 3-phosphate + Myristoyl-ACP (n-C14:0ACP) -> acyl carrier protein + 1,2-ditetradecanoyl-sn-glycerol 3-phosphate  (cytosol)
   Genes: (Flavobacterium_sp._S1_bc01__testmultiplegenomes.RAST.CDS.1428 or Flavobacterium_sp._S1_bc01__testmultiplegenomes.RAST.CDS.1454) or Flavobacterium_sp._S1_bc01__testmultiplegenomes.RAST.CDS.1824

26. hexadecanoyl-ACP[acyl-carrier-protein] transferase
   CoA + Palmitoyl-ACP (n-C16:0ACP) <-> acyl carrier protein + Palmitoyl-CoA (n-C16:0CoA)  (cytosol)
   Genes: Flavobacterium_sp._S1_bc01__testmultiplegenomes.RAST.CDS.2023

27. stearyl-ACP[acyl-carrier-protein] transferase
   CoA + Octadecanoyl-ACP (n-C18:0ACP) <-> acyl carrier protein + Stearoyl-CoA (n-C18:0CoA)  (cytosol)
   Genes: Flavobacterium_sp._S1_bc01__testmultiplegenomes.RAST.CDS.2023

28. tetradecanoyl-ACP[acyl-carrier-protein] transferase
   CoA + Myristoyl-ACP (n-C14:0ACP) <-> acyl carrier protein + Tetradecanoyl-CoA (n-C14:0CoA)  (cytosol)
   Genes: Flavobacterium_sp._S1_bc01__testmultiplegenomes.RAST.CDS.2023

29. myristoyl-1-acylglycerol-3-phosphate O-acyltransferase
   1-tetradecanoyl-sn-glycerol 3-phosphate + Tetradecanoyl-CoA (n-C14:0CoA) -> CoA + 1,2-ditetradecanoyl-sn-glycerol 3-phosphate  (cytosol)
   Genes: Flavobacterium_sp._S1_bc01__testmultiplegenomes.RAST.CDS.1824

30. CDP-diacylglycerol synthetase (n-C14:0), EC 2.7.7.41
   CTP + H+ + 1,2-ditetradecanoyl-sn-glycerol 3-phosphate -> CDP-1,2-ditetradecanoylglycerol + Diphosphate  (cytosol)
   Genes: Flavobacterium_sp._S1_bc01__testmultiplegenomes.RAST.CDS.2661

31. Phosphatidylserine syntase (n-C14:0)
   CDP-1,2-ditetradecanoylglycerol + L-serine -> CMP + H+ + phosphatidylserine (ditetradecanoyl, n-C14:0)  (cytosol)
   Genes: Flavobacterium_sp._S1_bc01__testmultiplegenomes.RAST.CDS.724

32. Phosphatidylserine decarboxylase (n-C14:0)
   H+ + phosphatidylserine (ditetradecanoyl, n-C14:0) -> CO2 + phosphatidylethanolamine (ditetradecanoyl, n-C14:0)  (cytosol)
   Genes: Flavobacterium_sp._S1_bc01__testmultiplegenomes.RAST.CDS.2660

33. stearoyl-1-acylglycerol-3-phosphate O-acyltransferase
   1-octadecanoyl-sn-glycerol 3-phosphate + Stearoyl-CoA (n-C18:0CoA) -> CoA + 1,2-dioctadecanoyl-sn-glycerol 3-phosphate  (cytosol)
   Genes: Flavobacterium_sp._S1_bc01__testmultiplegenomes.RAST.CDS.1824

34. CDP-diacylglycerol synthetase (n-C18:0), EC 2.7.7.41
   CTP + H+ + 1,2-dioctadecanoyl-sn-glycerol 3-phosphate -> CDP-1,2-dioctadecanoylglycerol + Diphosphate  (cytosol)
   Genes: Flavobacterium_sp._S1_bc01__testmultiplegenomes.RAST.CDS.2661

35. Phosphatidylglycerol synthase (n-C18:0), EC 2.7.8.5
   CDP-1,2-dioctadecanoylglycerol + Glycerol 3-phosphate -> CMP + H+ + Phosphatidylglycerophosphate (dioctadecanoyl, n-C18:0)  (cytosol)

36. phosphatidylglycerol phosphate phosphatase (n-C18:0), EC 3.1.3.27
   H2O + Phosphatidylglycerophosphate (dioctadecanoyl, n-C18:0) -> Phosphatidylglycerol (dioctadecanoyl, n-C18:0) + phosphate  (cytosol)

37. stearoyl-cardiolipin synthase
   2 Phosphatidylglycerol (dioctadecanoyl, n-C18:0) <-> cardiolipin (tetraoctadecanoyl, n-C18:0) + Glycerol  (cytosol)

38. Glycerol Kinase, EC 2.7.1.30
   ATP + Glycerol -> ADP + Glycerol 3-phosphate + H+  (cytosol)
   Genes: Flavobacterium_sp._S1_bc01__testmultiplegenomes.RAST.CDS.2131

39. glycerol-3-phosphate acyltransferase (C12:0), EC 2.3.1.15
   Dodecanoyl-ACP (n-C12:0ACP) + Glycerol 3-phosphate -> 1-acyl-sn-glycerol 3-phosphate(2-) + acyl carrier protein  (cytosol)
   Genes: Flavobacterium_sp._S1_bc01__testmultiplegenomes.RAST.CDS.1685 or Flavobacterium_sp._S1_bc01__testmultiplegenomes.RAST.CDS.3361

40. 1-tetradecanoyl-sn-glycerol 3-phosphate O-acyltransferase (n-C12:0), EC 2.3.1.51
   1-acyl-sn-glycerol 3-phosphate(2-) + Dodecanoyl-ACP (n-C12:0ACP) -> acyl carrier protein + 1,2-didodecanoyl-sn-glycerol 3-phosphate  (cytosol)
   Genes: Flavobacterium_sp._S1_bc01__testmultiplegenomes.RAST.CDS.1824

41. CDP-diacylglycerol synthetase (n-C12:0), EC 2.7.7.41
   CTP + H+ + 1,2-didodecanoyl-sn-glycerol 3-phosphate -> CDP-1,2-didodecanoylglycerol + Diphosphate  (cytosol)
   Genes: Flavobacterium_sp._S1_bc01__testmultiplegenomes.RAST.CDS.2661

42. Phosphatidylserine syntase (n-C12:0), EC 2.7.8.8
   CDP-1,2-didodecanoylglycerol + L-serine -> CMP + H+ + phosphatidylserine (didodecanoyl, n-C12:0)  (cytosol)
   Genes: Flavobacterium_sp._S1_bc01__testmultiplegenomes.RAST.CDS.724

43. Phosphatidylserine decarboxylase (n-C12:0), EC 4.1.1.65
   H+ + phosphatidylserine (didodecanoyl, n-C12:0) -> CO2 + phosphatidylethanolamine (didodecanoyl, n-C12:0)  (cytosol)
   Genes: Flavobacterium_sp._S1_bc01__testmultiplegenomes.RAST.CDS.2660

44. Lysophospholipase L1 (2-acylglycerophosphotidate, n-C12:0)
   1-acyl-sn-glycerol 3-phosphate(2-) + H2O -> laurate + Glycerol 3-phosphate + H+  (cytosol)
   Genes: Flavobacterium_sp._S1_bc01__testmultiplegenomes.RAST.CDS.3038

45. glycerol-3-phosphate acyltransferase (C14:1), EC 2.3.1.15
   Glycerol 3-phosphate + cis-tetradec-7-enoyl-[acyl-carrier protein] (n-C14:1) -> 1-tetradec-7-enoyl-sn-glycerol 3-phosphate + acyl carrier protein  (cytosol)
   Genes: Flavobacterium_sp._S1_bc01__testmultiplegenomes.RAST.CDS.3361 or Flavobacterium_sp._S1_bc01__testmultiplegenomes.RAST.CDS.1685

46. 1-tetradec-7-enoyl-sn-glycerol 3-phosphate O-acyltransferase (n-C14:1), EC 2.3.1.51
   1-tetradec-7-enoyl-sn-glycerol 3-phosphate + cis-tetradec-7-enoyl-[acyl-carrier protein] (n-C14:1) -> acyl carrier protein + 1,2-ditetradec-7-enoyl-sn-glycerol 3-phosphate  (cytosol)
   Genes: Flavobacterium_sp._S1_bc01__testmultiplegenomes.RAST.CDS.1824

47. CDP-diacylglycerol synthetase (n-C14:1), EC 2.7.7.41
   CTP + H+ + 1,2-ditetradec-7-enoyl-sn-glycerol 3-phosphate -> CDP-1,2-ditetradec-7-enoylglycerol + Diphosphate  (cytosol)
   Genes: Flavobacterium_sp._S1_bc01__testmultiplegenomes.RAST.CDS.2661

48. Phosphatidylserine syntase (n-C14:1)
   CDP-1,2-ditetradec-7-enoylglycerol + L-serine -> CMP + H+ + phosphatidylserine (ditetradec-7-enoyl, n-C14:1)  (cytosol)
   Genes: Flavobacterium_sp._S1_bc01__testmultiplegenomes.RAST.CDS.724

49. Phosphatidylserine decarboxylase (n-C14:1)
   H+ + phosphatidylserine (ditetradec-7-enoyl, n-C14:1) -> CO2 + phosphatidylethanolamine (ditetradec-7-enoyl, n-C14:1)  (cytosol)
   Genes: Flavobacterium_sp._S1_bc01__testmultiplegenomes.RAST.CDS.2660

50. Lysophospholipase L1 (2-acylglycerophosphotidate, n-C14:1)
   1-tetradec-7-enoyl-sn-glycerol 3-phosphate + H2O -> Glycerol 3-phosphate + H+ + tetradecenoate (n-C14:1)  (cytosol)
   Genes: Flavobacterium_sp._S1_bc01__testmultiplegenomes.RAST.CDS.3038

51. glycerol-3-phosphate acyltransferase (C16:0), EC 2.3.1.15
   Glycerol 3-phosphate + Palmitoyl-ACP (n-C16:0ACP) -> 1-hexadecanoyl-sn-glycerol 3-phosphate + acyl carrier protein  (cytosol)
   Genes: Flavobacterium_sp._S1_bc01__testmultiplegenomes.RAST.CDS.1685 or Flavobacterium_sp._S1_bc01__testmultiplegenomes.RAST.CDS.3361

52. palmitoyl-1-acylglycerol-3-phosphate O-acyltransferase
   1-hexadecanoyl-sn-glycerol 3-phosphate + Palmitoyl-CoA (n-C16:0CoA) -> CoA + 1,2-dihexadecanoyl-sn-glycerol 3-phosphate  (cytosol)
   Genes: Flavobacterium_sp._S1_bc01__testmultiplegenomes.RAST.CDS.1824

53. CDP-diacylglycerol synthetase (n-C16:0), EC 2.7.7.41
   CTP + H+ + 1,2-dihexadecanoyl-sn-glycerol 3-phosphate -> CDP-1,2-dihexadecanoylglycerol + Diphosphate  (cytosol)
   Genes: Flavobacterium_sp._S1_bc01__testmultiplegenomes.RAST.CDS.2661

54. Phosphatidylserine syntase (n-C16:0), EC 2.7.8.8
   CDP-1,2-dihexadecanoylglycerol + L-serine -> CMP + H+ + phosphatidylserine (dihexadecanoyl, n-C16:0)  (cytosol)
   Genes: Flavobacterium_sp._S1_bc01__testmultiplegenomes.RAST.CDS.724

55. Phosphatidylserine decarboxylase (n-C16:0), EC 4.1.1.65
   H+ + phosphatidylserine (dihexadecanoyl, n-C16:0) -> CO2 + phosphatidylethanolamine (dihexadecanoyl, n-C16:0)  (cytosol)
   Genes: Flavobacterium_sp._S1_bc01__testmultiplegenomes.RAST.CDS.2660

56. 1-hexadecanoyl-sn-glycerol 3-phosphate O-acyltransferase (n-C16:0), EC 2.3.1.51
   1-hexadecanoyl-sn-glycerol 3-phosphate + Palmitoyl-ACP (n-C16:0ACP) -> acyl carrier protein + 1,2-dihexadecanoyl-sn-glycerol 3-phosphate  (cytosol)
   Genes: Flavobacterium_sp._S1_bc01__testmultiplegenomes.RAST.CDS.1824

57. Lysophospholipase L1 (2-acylglycerophosphotidate, n-C16:0)
   1-hexadecanoyl-sn-glycerol 3-phosphate + H2O -> Glycerol 3-phosphate + H+ + Hexadecanoate (n-C16:0)  (cytosol)
   Genes: Flavobacterium_sp._S1_bc01__testmultiplegenomes.RAST.CDS.3038

58. Glycerol-3-Phosphate Dehydrogenase (NAD), EC 1.1.1.8, 1.1.1.94
   Glycerol 3-phosphate + NAD+ <-> Dihydroxyacetone phosphate + H+ + NADH  (cytosol)
   Genes: Flavobacterium_sp._S1_bc01__testmultiplegenomes.RAST.CDS.1634

59. Alkaline Phosphatase, EC 3.1.3, 3.1.3.1, 3.1.3.2
   Dihydroxyacetone phosphate + H2O -> glycerone + phosphate  (cytosol)
   Genes: Flavobacterium_sp._S1_bc01__testmultiplegenomes.RAST.CDS.124 or Flavobacterium_sp._S1_bc01__testmultiplegenomes.RAST.CDS.3554 or Flavobacterium_sp._S1_bc01__testmultiplegenomes.RAST.CDS.666 or Flavobacterium_sp._S1_bc01__testmultiplegenomes.RAST.CDS.381 or Flavobacterium_sp._S1_bc01__testmultiplegenomes.RAST.CDS.14 or Flavobacterium_sp._S1_bc01__testmultiplegenomes.RAST.CDS.3553

60. glycerol-3-phosphate dehydrogenase (NADP), EC 1.1.1.94
   Glycerol 3-phosphate + NADP+ -> Dihydroxyacetone phosphate + H+ + NADPH  (cytosol)
   Genes: Flavobacterium_sp._S1_bc01__testmultiplegenomes.RAST.CDS.1634

61. Phosphatidylserine syntase (n-C18:0), EC 2.7.8.8
   CDP-1,2-dioctadecanoylglycerol + L-serine -> CMP + H+ + phosphatidylserine (dioctadecanoyl, n-C18:0)  (cytosol)
   Genes: Flavobacterium_sp._S1_bc01__testmultiplegenomes.RAST.CDS.724

62. Phosphatidylserine decarboxylase (n-C18:0), EC 4.1.1.65
   H+ + phosphatidylserine (dioctadecanoyl, n-C18:0) -> CO2 + phosphatidylethanolamine (dioctadecanoyl, n-C18:0)  (cytosol)
   Genes: Flavobacterium_sp._S1_bc01__testmultiplegenomes.RAST.CDS.2660

63. Phospholipase A1 (phosphatidate, n-C18:0)
   H2O + 1,2-dioctadecanoyl-sn-glycerol 3-phosphate -> 2-octadecanoyl-sn-glycerol 3-phosphate + octadecanoate (n-C18:0)  (cytosol)
   Genes: Flavobacterium_sp._S1_bc01__testmultiplegenomes.RAST.CDS.2028

64. Lysophospholipase L2 (2-acylglycerophosphotidate, n-C18:0), EC 3.1.1.5
   2-octadecanoyl-sn-glycerol 3-phosphate + H2O -> Glycerol 3-phosphate + 2 H+ + octadecanoate (n-C18:0)  (cytosol)
   Genes: Flavobacterium_sp._S1_bc01__testmultiplegenomes.RAST.CDS.3038

65. 1-hexadec-7-enoyl-sn-glycerol 3-phosphate O-acyltransferase (n-C16:1), EC 2.3.1.51
   1-hexadec-9-enoyl-sn-glycerol 3-phosphate + cis-hexadec-9-enoyl-[acyl-carrier protein] (n-C16:1) -> acyl carrier protein + 1,2-dihexadec-9-enoyl-sn-glycerol 3-phosphate  (cytosol)
   Genes: Flavobacterium_sp._S1_bc01__testmultiplegenomes.RAST.CDS.1824

66. CDP-diacylglycerol synthetase (n-C16:1), EC 2.7.7.41
   CTP + H+ + 1,2-dihexadec-9-enoyl-sn-glycerol 3-phosphate -> CDP-1,2-dihexadec-9-enoylglycerol + Diphosphate  (cytosol)
   Genes: Flavobacterium_sp._S1_bc01__testmultiplegenomes.RAST.CDS.2661

67. Phosphatidylserine syntase (n-C16:1), EC 2.7.8.8
   CDP-1,2-dihexadec-9-enoylglycerol + L-serine -> CMP + H+ + phosphatidylserine (dihexadec-9-enoyl, n-C16:1)  (cytosol)
   Genes: Flavobacterium_sp._S1_bc01__testmultiplegenomes.RAST.CDS.724

68. Phosphatidylserine decarboxylase (n-C16:1), EC 4.1.1.65
   H+ + phosphatidylserine (dihexadec-9-enoyl, n-C16:1) -> CO2 + phosphatidylethanolamine (dihexadec-9enoyl, n-C16:1)  (cytosol)
   Genes: Flavobacterium_sp._S1_bc01__testmultiplegenomes.RAST.CDS.2660

69. 1-octadecanoyl-sn-glycerol 3-phosphate O-acyltransferase (n-C18:0), EC 2.3.1.51
   1-octadecanoyl-sn-glycerol 3-phosphate + Octadecanoyl-ACP (n-C18:0ACP) -> acyl carrier protein + 1,2-dioctadecanoyl-sn-glycerol 3-phosphate  (cytosol)
   Genes: Flavobacterium_sp._S1_bc01__testmultiplegenomes.RAST.CDS.1824

70. 1-octadec-7-enoyl-sn-glycerol 3-phosphate O-acyltransferase (n-C18:1), EC 2.3.1.51
   1-octadec-11-enoyl-sn-glycerol 3-phosphate + cis-octadec-11-enoyl-[acyl-carrier protein] (n-C18:1) -> acyl carrier protein + 1,2-dioctadec-11-enoyl-sn-glycerol 3-phosphate  (cytosol)
   Genes: (Flavobacterium_sp._S1_bc01__testmultiplegenomes.RAST.CDS.1428 or Flavobacterium_sp._S1_bc01__testmultiplegenomes.RAST.CDS.1454) or Flavobacterium_sp._S1_bc01__testmultiplegenomes.RAST.CDS.1824

71. CDP-diacylglycerol synthetase (n-C18:1), EC 2.7.7.41
   CTP + H+ + 1,2-dioctadec-11-enoyl-sn-glycerol 3-phosphate -> CDP-1,2-dioctadec-11-enoylglycerol + Diphosphate  (cytosol)
   Genes: Flavobacterium_sp._S1_bc01__testmultiplegenomes.RAST.CDS.2661

72. Phosphatidylserine syntase (n-C18:1), EC 2.7.8.8
   CDP-1,2-dioctadec-11-enoylglycerol + L-serine -> CMP + H+ + phosphatidylserine (dioctadec-11-enoyl, n-C18:1)  (cytosol)
   Genes: Flavobacterium_sp._S1_bc01__testmultiplegenomes.RAST.CDS.724

73. Phosphatidylserine decarboxylase (n-C18:1), EC 4.1.1.65
   H+ + phosphatidylserine (dioctadec-11-enoyl, n-C18:1) -> CO2 + phosphatidylethanolamine (dioctadec-11-enoyl, n-C18:1)  (cytosol)
   Genes: Flavobacterium_sp._S1_bc01__testmultiplegenomes.RAST.CDS.2660

74. diacylglycerol kinase (n-C12:0)
   1,2-Diacyl-sn-glycerol (didodecanoyl, n-C12:0) + ATP -> ADP + H+ + 1,2-didodecanoyl-sn-glycerol 3-phosphate  (cytosol)
   Genes: Flavobacterium_sp._S1_bc01__testmultiplegenomes.RAST.CDS.2926

75. diacylglycerol kinase (n-C14:0)
   1,2-Diacyl-sn-glycerol (ditetradecanoyl, n-C14:0) + ATP -> ADP + H+ + 1,2-ditetradecanoyl-sn-glycerol 3-phosphate  (cytosol)
   Genes: Flavobacterium_sp._S1_bc01__testmultiplegenomes.RAST.CDS.2926

76. diacylglycerol kinase (n-C14:1)
   1,2-Diacyl-sn-glycerol (ditetradec-7-enoyl, n-C14:1) + ATP -> ADP + H+ + 1,2-ditetradec-7-enoyl-sn-glycerol 3-phosphate  (cytosol)
   Genes: Flavobacterium_sp._S1_bc01__testmultiplegenomes.RAST.CDS.2926

77. diacylglycerol kinase (n-C16:0), EC 2.7.1.107
   1,2-Diacyl-sn-glycerol (dihexadecanoyl, n-C16:0) + ATP -> ADP + H+ + 1,2-dihexadecanoyl-sn-glycerol 3-phosphate  (cytosol)
   Genes: Flavobacterium_sp._S1_bc01__testmultiplegenomes.RAST.CDS.2926

78. diacylglycerol kinase (n-C16:1)
   1,2-Diacyl-sn-glycerol (dihexadec-9-enoyl, n-C16:1) + ATP -> ADP + H+ + 1,2-dihexadec-9-enoyl-sn-glycerol 3-phosphate  (cytosol)
   Genes: Flavobacterium_sp._S1_bc01__testmultiplegenomes.RAST.CDS.2926

79. diacylglycerol kinase (n-C18:0)
   1,2-Diacyl-sn-glycerol (dioctadecanoyl, n-C18:0) + ATP -> ADP + H+ + 1,2-dioctadecanoyl-sn-glycerol 3-phosphate  (cytosol)
   Genes: Flavobacterium_sp._S1_bc01__testmultiplegenomes.RAST.CDS.2926

80. diacylglycerol kinase (n-C18:1)
   1,2-Diacyl-sn-glycerol (dioctadec-11-enoyl, n-C18:1) + ATP -> ADP + H+ + 1,2-dioctadec-11-enoyl-sn-glycerol 3-phosphate  (cytosol)
   Genes: Flavobacterium_sp._S1_bc01__testmultiplegenomes.RAST.CDS.2926

81. Glycerophosphodiester Phosphodiesterase (Glycerophosphocholine), EC 3.1.4.2, 3.1.4.46
   sn-Glycero-3-phosphocholine + H2O -> Choline + Glycerol 3-phosphate + H+  (cytosol)
   Genes: Flavobacterium_sp._S1_bc01__testmultiplegenomes.RAST.CDS.608 or Flavobacterium_sp._S1_bc01__testmultiplegenomes.RAST.CDS.1098

82. Glycerophosphodiester phosphodiesterase (Glycerophosphoserine), EC 3.1.4.46
   Glycerophosphoserine + H2O -> Glycerol 3-phosphate + H+ + L-serine  (cytosol)
   Genes: Flavobacterium_sp._S1_bc01__testmultiplegenomes.RAST.CDS.608 or Flavobacterium_sp._S1_bc01__testmultiplegenomes.RAST.CDS.1098

83. anteisoheptadecanoyl-Diacylglycerol kinase
   1,2-Dianteisoheptadecanoyl-sn-glycerol + ATP -> ADP + H+ + 1,2-dianteisoheptadecanoyl-sn-glycerol 3-phosphate (14-methyl-hexadecanoyl, anteiso-C17)  (cytosol)
   Genes: Flavobacterium_sp._S1_bc01__testmultiplegenomes.RAST.CDS.2926

84. anteisopentadecanoyl-Diacylglycerol kinase
   1,2-Dianteisopentadecanoyl-sn-glycerol + ATP -> ADP + H+ + 1,2-dianteisopentadecanoyl-sn-glycerol 3-phosphate (12-methyl-tetradecanoyl, anteiso-C15)  (cytosol)
   Genes: Flavobacterium_sp._S1_bc01__testmultiplegenomes.RAST.CDS.2926

85. isoheptadecanoyl-Diacylglycerol kinase
   1,2-Diisoheptadecanoyl-sn-glycerol + ATP -> ADP + H+ + 1,2-diisoheptadecanoyl-sn-glycerol 3-phosphate (15-methyl-hexadecanoyl, iso-C17)  (cytosol)
   Genes: Flavobacterium_sp._S1_bc01__testmultiplegenomes.RAST.CDS.2926

86. isohexadecanoyl-Diacylglycerol kinase
   1,2-Diisohexadecanoyl-sn-glycerol + ATP -> ADP + H+ + 1,2-diisohexadecanoyl-sn-glycerol 3-phosphate (14-methyl-pentadecanoyl, iso-C16)  (cytosol)
   Genes: Flavobacterium_sp._S1_bc01__testmultiplegenomes.RAST.CDS.2926

87. isopentadecanoyl-Diacylglycerol kinase
   1,2-Diisopentadecanoyl-sn-glycerol + ATP -> ADP + H+ + 1,2-diisopentadecanoyl-sn-glycerol 3-phosphate (13-methyl-tetradecanoyl, iso-C15)  (cytosol)
   Genes: Flavobacterium_sp._S1_bc01__testmultiplegenomes.RAST.CDS.2926

88. isotetradecanoyl-Diacylglycerol kinase
   1,2-Diisotetradecanoyl-sn-glycerol + ATP -> ADP + H+ + 1,2-diisotetradecanoyl-sn-glycerol 3-phosphate (12-methyl-tridecanoyl, iso-C14)  (cytosol)
   Genes: Flavobacterium_sp._S1_bc01__testmultiplegenomes.RAST.CDS.2926

89. Lysophospholipase L1 (2-acylglycerophosphotidate, n-C14:0)
   1-tetradecanoyl-sn-glycerol 3-phosphate + H2O -> Glycerol 3-phosphate + H+ + tetradecanoate (n-C14:0)  (cytosol)
   Genes: Flavobacterium_sp._S1_bc01__testmultiplegenomes.RAST.CDS.3038

90. Lysophospholipase L1 (2-acylglycerophosphotidate, n-C16:1)
   1-hexadec-9-enoyl-sn-glycerol 3-phosphate + H2O -> Glycerol 3-phosphate + H+ + Hexadecenoate (n-C16:1)  (cytosol)
   Genes: Flavobacterium_sp._S1_bc01__testmultiplegenomes.RAST.CDS.3038

91. Lysophospholipase L1 (2-acylglycerophosphotidate, n-C18:0)
   1-octadecanoyl-sn-glycerol 3-phosphate + H2O -> Glycerol 3-phosphate + H+ + octadecanoate (n-C18:0)  (cytosol)
   Genes: Flavobacterium_sp._S1_bc01__testmultiplegenomes.RAST.CDS.3038

92. Lysophospholipase L1 (2-acylglycerophosphotidate, n-C18:1)
   1-octadec-11-enoyl-sn-glycerol 3-phosphate + H2O -> Glycerol 3-phosphate + H+ + octadecenoate (n-C18:1)  (cytosol)
   Genes: Flavobacterium_sp._S1_bc01__testmultiplegenomes.RAST.CDS.3038

93. Lysophospholipase L1 (2-acylglycerophosphoethanolamine, n-C12:0)
   1-Acyl-sn-glycero-3-phosphoethanolamine (n-C12:0) + H2O -> laurate + sn-Glycero-3-phosphoethanolamine + H+  (cytosol)
   Genes: Flavobacterium_sp._S1_bc01__testmultiplegenomes.RAST.CDS.3038

94. Glycerophosphodiester phosphodiesterase (Glycerophosphoethanolamine), EC 3.1.4.2, 3.1.4.46
   sn-Glycero-3-phosphoethanolamine + H2O -> Ethanolamine + Glycerol 3-phosphate + H+  (cytosol)
   Genes: Flavobacterium_sp._S1_bc01__testmultiplegenomes.RAST.CDS.608 or Flavobacterium_sp._S1_bc01__testmultiplegenomes.RAST.CDS.1098

95. Lysophospholipase L1 (2-acylglycerophosphoethanolamine, n-C14:0)
   1-Acyl-sn-glycero-3-phosphoethanolamine (n-C14:0) + H2O -> sn-Glycero-3-phosphoethanolamine + H+ + tetradecanoate (n-C14:0)  (cytosol)
   Genes: Flavobacterium_sp._S1_bc01__testmultiplegenomes.RAST.CDS.3038

96. Lysophospholipase L1 (2-acylglycerophosphoethanolamine, n-C14:1)
   1-Acyl-sn-glycero-3-phosphoethanolamine (n-C14:1) + H2O -> sn-Glycero-3-phosphoethanolamine + H+ + tetradecenoate (n-C14:1)  (cytosol)
   Genes: Flavobacterium_sp._S1_bc01__testmultiplegenomes.RAST.CDS.3038

97. Lysophospholipase L1 (2-acylglycerophosphoethanolamine, n-C16:0)
   1-Acyl-sn-glycero-3-phosphoethanolamine (n-C16:0) + H2O -> sn-Glycero-3-phosphoethanolamine + H+ + Hexadecanoate (n-C16:0)  (cytosol)
   Genes: Flavobacterium_sp._S1_bc01__testmultiplegenomes.RAST.CDS.3038

98. Lysophospholipase L1 (2-acylglycerophosphoethanolamine, n-C16:1)
   1-Acyl-sn-glycero-3-phosphoethanolamine (n-C16:1) + H2O -> sn-Glycero-3-phosphoethanolamine + H+ + Hexadecenoate (n-C16:1)  (cytosol)
   Genes: Flavobacterium_sp._S1_bc01__testmultiplegenomes.RAST.CDS.3038

99. Lysophospholipase L1 (2-acylglycerophosphoglycerol, n-C12:0)
   1-Acyl-sn-glycero-3-phosphoglycerol (n-C12:0) + H2O -> laurate + Glycerophosphoglycerol + H+  (cytosol)
   Genes: Flavobacterium_sp._S1_bc01__testmultiplegenomes.RAST.CDS.3038

100. Glycerophosphodiester phosphodiesterase (Glycerophosphoglycerol), EC 3.1.4.46
   Glycerophosphoglycerol + H2O -> Glycerol 3-phosphate + Glycerol + H+  (cytosol)
   Genes: Flavobacterium_sp._S1_bc01__testmultiplegenomes.RAST.CDS.1098 or Flavobacterium_sp._S1_bc01__testmultiplegenomes.RAST.CDS.608

101. Lysophospholipase L1 (2-acylglycerophosphoglycerol, n-C14:0)
   1-Acyl-sn-glycero-3-phosphoglycerol (n-C14:0) + H2O -> Glycerophosphoglycerol + H+ + tetradecanoate (n-C14:0)  (cytosol)
   Genes: Flavobacterium_sp._S1_bc01__testmultiplegenomes.RAST.CDS.3038

102. Lysophospholipase L1 (2-acylglycerophosphoglycerol, n-C14:1)
   1-Acyl-sn-glycero-3-phosphoglycerol (n-C14:1) + H2O -> Glycerophosphoglycerol + H+ + tetradecenoate (n-C14:1)  (cytosol)
   Genes: Flavobacterium_sp._S1_bc01__testmultiplegenomes.RAST.CDS.3038

103. Lysophospholipase L1 (2-acylglycerophosphoglycerol, n-C16:0)
   1-Acyl-sn-glycero-3-phosphoglycerol (n-C16:0) + H2O -> Glycerophosphoglycerol + H+ + Hexadecanoate (n-C16:0)  (cytosol)
   Genes: Flavobacterium_sp._S1_bc01__testmultiplegenomes.RAST.CDS.3038

104. Lysophospholipase L1 (2-acylglycerophosphoglycerol, n-C16:1)
   1-Acyl-sn-glycero-3-phosphoglycerol (n-C16:1) + H2O -> Glycerophosphoglycerol + H+ + Hexadecenoate (n-C16:1)  (cytosol)
   Genes: Flavobacterium_sp._S1_bc01__testmultiplegenomes.RAST.CDS.3038

105. Lysophospholipase L1 (2-acylglycerophosphoglycerol, n-C18:0)
   1-Acyl-sn-glycero-3-phosphoglycerol (n-C18:0) + H2O -> Glycerophosphoglycerol + H+ + octadecanoate (n-C18:0)  (cytosol)
   Genes: Flavobacterium_sp._S1_bc01__testmultiplegenomes.RAST.CDS.3038

106. Lysophospholipase L1 (2-acylglycerophosphoglycerol, n-C18:1)
   1-Acyl-sn-glycero-3-phosphoglycerol (n-C18:1) + H2O -> Glycerophosphoglycerol + H+ + octadecenoate (n-C18:1)  (cytosol)
   Genes: Flavobacterium_sp._S1_bc01__testmultiplegenomes.RAST.CDS.3038

107. Lysophospholipase L2 (2-acylglycerophosphotidate, n-C12:0), EC 3.1.1.5
   2-dodecanoyl-sn-glycerol 3-phosphate + H2O -> laurate + Glycerol 3-phosphate + 2 H+  (cytosol)
   Genes: Flavobacterium_sp._S1_bc01__testmultiplegenomes.RAST.CDS.3038

108. Lysophospholipase L2 (2-acylglycerophosphotidate, n-C14:0), EC 3.1.1.5
   2-tetradecanoyl-sn-glycerol 3-phosphate + H2O -> Glycerol 3-phosphate + 2 H+ + tetradecanoate (n-C14:0)  (cytosol)
   Genes: Flavobacterium_sp._S1_bc01__testmultiplegenomes.RAST.CDS.3038

109. Lysophospholipase L2 (2-acylglycerophosphotidate, n-C14:1), EC 3.1.1.5
   2-tetradec-7-enoyl-sn-glycerol 3-phosphate + H2O -> Glycerol 3-phosphate + 2 H+ + tetradecenoate (n-C14:1)  (cytosol)
   Genes: Flavobacterium_sp._S1_bc01__testmultiplegenomes.RAST.CDS.3038

110. Lysophospholipase L2 (2-acylglycerophosphotidate, n-C16:0), EC 3.1.1.5
   2-hexadecanoyl-sn-glycerol 3-phosphate + H2O -> Glycerol 3-phosphate + 2 H+ + Hexadecanoate (n-C16:0)  (cytosol)
   Genes: Flavobacterium_sp._S1_bc01__testmultiplegenomes.RAST.CDS.3038

111. Lysophospholipase L2 (2-acylglycerophosphotidate, n-C16:1)
   2-hexadec-9-enoyl-sn-glycerol 3-phosphate + H2O -> Glycerol 3-phosphate + 2 H+ + Hexadecenoate (n-C16:1)  (cytosol)
   Genes: Flavobacterium_sp._S1_bc01__testmultiplegenomes.RAST.CDS.3038

112. Lysophospholipase L2 (2-acylglycerophosphotidate, n-C18:1)
   2-octadec-11-enoyl-sn-glycerol 3-phosphate + H2O -> Glycerol 3-phosphate + 2 H+ + octadecenoate (n-C18:1)  (cytosol)
   Genes: Flavobacterium_sp._S1_bc01__testmultiplegenomes.RAST.CDS.3038

113. Lysophospholipase L2 (2-acylglycerophosphoethanolamine, n-C12:0)
   2-Acyl-sn-glycero-3-phosphoethanolamine (n-C12:0) + H2O -> laurate + sn-Glycero-3-phosphoethanolamine + H+  (cytosol)
   Genes: Flavobacterium_sp._S1_bc01__testmultiplegenomes.RAST.CDS.3038

114. Lysophospholipase L2 (2-acylglycerophosphoethanolamine, n-C14:0)
   2-Acyl-sn-glycero-3-phosphoethanolamine (n-C14:0) + H2O -> sn-Glycero-3-phosphoethanolamine + H+ + tetradecanoate (n-C14:0)  (cytosol)
   Genes: Flavobacterium_sp._S1_bc01__testmultiplegenomes.RAST.CDS.3038

115. Lysophospholipase L2 (2-acylglycerophosphoethanolamine, n-C14:1)
   2-Acyl-sn-glycero-3-phosphoethanolamine (n-C14:1) + H2O -> sn-Glycero-3-phosphoethanolamine + H+ + tetradecenoate (n-C14:1)  (cytosol)
   Genes: Flavobacterium_sp._S1_bc01__testmultiplegenomes.RAST.CDS.3038

116. Lysophospholipase L2 (2-acylglycerophosphoethanolamine, n-C16:0), EC 3.1.1.5
   2-Acyl-sn-glycero-3-phosphoethanolamine (n-C16:0) + H2O -> sn-Glycero-3-phosphoethanolamine + H+ + Hexadecanoate (n-C16:0)  (cytosol)
   Genes: Flavobacterium_sp._S1_bc01__testmultiplegenomes.RAST.CDS.3038

117. Lysophospholipase L2 (2-acylglycerophosphoethanolamine, n-C16:1)
   2-Acyl-sn-glycero-3-phosphoethanolamine (n-C16:1) + H2O -> sn-Glycero-3-phosphoethanolamine + H+ + Hexadecenoate (n-C16:1)  (cytosol)
   Genes: Flavobacterium_sp._S1_bc01__testmultiplegenomes.RAST.CDS.3038

118. Lysophospholipase L2 (2-acylglycerophosphoethanolamine, n-C18:0), EC 3.1.1.5
   2-Acyl-sn-glycero-3-phosphoethanolamine (n-C18:0) + H2O -> sn-Glycero-3-phosphoethanolamine + H+ + octadecanoate (n-C18:0)  (cytosol)
   Genes: Flavobacterium_sp._S1_bc01__testmultiplegenomes.RAST.CDS.3038

119. Lysophospholipase L2 (2-acylglycerophosphoethanolamine, n-C18:1)
   2-Acyl-sn-glycero-3-phosphoethanolamine (n-C18:1) + H2O -> sn-Glycero-3-phosphoethanolamine + H+ + octadecenoate (n-C18:1)  (cytosol)
   Genes: Flavobacterium_sp._S1_bc01__testmultiplegenomes.RAST.CDS.3038

120. Lysophospholipase L2 (2-acylglycerophosphoglycerol, n-C12:0)
   2-Acyl-sn-glycero-3-phosphoglycerol (n-C12:0) + H2O -> laurate + Glycerophosphoglycerol + H+  (cytosol)
   Genes: Flavobacterium_sp._S1_bc01__testmultiplegenomes.RAST.CDS.3038

121. Lysophospholipase L2 (2-acylglycerophosphoglycerol, n-C14:0)
   2-Acyl-sn-glycero-3-phosphoglycerol (n-C14:0) + H2O -> Glycerophosphoglycerol + H+ + tetradecanoate (n-C14:0)  (cytosol)
   Genes: Flavobacterium_sp._S1_bc01__testmultiplegenomes.RAST.CDS.3038

122. Lysophospholipase L2 (2-acylglycerophosphoglycerol, n-C14:1)
   2-Acyl-sn-glycero-3-phosphoglycerol (n-C14:1) + H2O -> Glycerophosphoglycerol + H+ + tetradecenoate (n-C14:1)  (cytosol)
   Genes: Flavobacterium_sp._S1_bc01__testmultiplegenomes.RAST.CDS.3038

123. Lysophospholipase L2 (2-acylglycerophosphoglycerol, n-C16:0)
   2-Acyl-sn-glycero-3-phosphoglycerol (n-C16:0) + H2O -> Glycerophosphoglycerol + H+ + Hexadecanoate (n-C16:0)  (cytosol)
   Genes: Flavobacterium_sp._S1_bc01__testmultiplegenomes.RAST.CDS.3038

124. Lysophospholipase L2 (2-acylglycerophosphoglycerol, n-C16:1)
   2-Acyl-sn-glycero-3-phosphoglycerol (n-C16:1) + H2O -> Glycerophosphoglycerol + H+ + Hexadecenoate (n-C16:1)  (cytosol)
   Genes: Flavobacterium_sp._S1_bc01__testmultiplegenomes.RAST.CDS.3038

125. Lysophospholipase L2 (2-acylglycerophosphoglycerol, n-C18:0)
   2-Acyl-sn-glycero-3-phosphoglycerol (n-C18:0) + H2O -> Glycerophosphoglycerol + H+ + octadecanoate (n-C18:0)  (cytosol)
   Genes: Flavobacterium_sp._S1_bc01__testmultiplegenomes.RAST.CDS.3038

126. Lysophospholipase L2 (2-acylglycerophosphoglycerol, n-C18:1)
   2-Acyl-sn-glycero-3-phosphoglycerol (n-C18:1) + H2O -> Glycerophosphoglycerol + H+ + octadecenoate (n-C18:1)  (cytosol)
   Genes: Flavobacterium_sp._S1_bc01__testmultiplegenomes.RAST.CDS.3038

127. Malonyl-ACP synthase
   Acetoacetyl-ACP + CO2 + CoA -> Acetyl-CoA + H+ + Malonyl-[acyl-carrier protein]  (cytosol)
   Genes: Flavobacterium_sp._S1_bc01__testmultiplegenomes.RAST.CDS.1742 or Flavobacterium_sp._S1_bc01__testmultiplegenomes.RAST.CDS.677 or Flavobacterium_sp._S1_bc01__testmultiplegenomes.RAST.CDS.927

Genes: Flavobacterium_sp._S1_bc01__testmultiplegenomes.RAST.CDS.1824, Flavobacterium_sp._S1_bc01__testmultiplegenomes.RAST.CDS.1428, Flavobacterium_sp._S1_bc01__testmultiplegenomes.RAST.CDS.1454, Flavobacterium_sp._S1_bc01__testmultiplegenomes.RAST.CDS.124, Flavobacterium_sp._S1_bc01__testmultiplegenomes.RAST.CDS.3554, Flavobacterium_sp._S1_bc01__testmultiplegenomes.RAST.CDS.666, Flavobacterium_sp._S1_bc01__testmultiplegenomes.RAST.CDS.381, Flavobacterium_sp._S1_bc01__testmultiplegenomes.RAST.CDS.14, Flavobacterium_sp._S1_bc01__testmultiplegenomes.RAST.CDS.3553, Flavobacterium_sp._S1_bc01__testmultiplegenomes.RAST.CDS.2926, Flavobacterium_sp._S1_bc01__testmultiplegenomes.RAST.CDS.2661, Flavobacterium_sp._S1_bc01__testmultiplegenomes.RAST.CDS.1685, Flavobacterium_sp._S1_bc01__testmultiplegenomes.RAST.CDS.3361, Flavobacterium_sp._S1_bc01__testmultiplegenomes.RAST.CDS.1634, Flavobacterium_sp._S1_bc01__testmultiplegenomes.RAST.CDS.2131, Flavobacterium_sp._S1_bc01__testmultiplegenomes.RAST.CDS.608, Flavobacterium_sp._S1_bc01__testmultiplegenomes.RAST.CDS.1098, Flavobacterium_sp._S1_bc01__testmultiplegenomes.RAST.CDS.3038, Flavobacterium_sp._S1_bc01__testmultiplegenomes.RAST.CDS.1742, Flavobacterium_sp._S1_bc01__testmultiplegenomes.RAST.CDS.677, Flavobacterium_sp._S1_bc01__testmultiplegenomes.RAST.CDS.927, Flavobacterium_sp._S1_bc01__testmultiplegenomes.RAST.CDS.2028, Flavobacterium_sp._S1_bc01__testmultiplegenomes.RAST.CDS.2023, Flavobacterium_sp._S1_bc01__testmultiplegenomes.RAST.CDS.2660, Flavobacterium_sp._S1_bc01__testmultiplegenomes.RAST.CDS.724

Subsystem: Glycerophospholipid metabolism